One subsystem of KBase model GCF_001439585.2, a genome-scale metabolic model of Aneurinibacillus sp. XH2: 6 reactions and 5 genes.
The model file names no subsystems; reactions are grouped by the subsystem or pathway that their identifiers have in BiGG, VMH, KEGG or MetaCyc, so a group may be only a fragment of its pathway.

1. 3-Hydroxy-L-kynurenine hydrolase, EC 3.7.1.3
   H2O + 3-Hydroxy-L-kynurenine => L-Alanine + H+ + 3-Hydroxyanthranilate  (cytosol)
   Genes: ACH33_RS09990
   KEGG R02668

2. 3-Hydroxyanthranilate:oxygen 3,4-oxidoreductase (decyclizing), EC 1.13.11.6
   O2 + 3-Hydroxyanthranilate => H+ + 2-Amino-3-carboxymuconate semialdehyde  (cytosol)
   Genes: ACH33_RS11730
   KEGG R02665

3. rxn02989
   2-Amino-3-carboxymuconate semialdehyde => H2O + Quinolinate  (cytosol)
   Genes: ACH33_RS11730
   KEGG R04293

4. Indole-3-acetamide amidohydrolase, EC 3.5.1.4
   H2O + Indole-3-acetamide => NH3 + Indoleacetate  (cytosol)
   Genes: ACH33_RS05770
   KEGG R03096

5. L-tryptophan:oxygen 2,3-oxidoreductase (decyclizing), EC 1.13.11.11, 1.13.11.52
   O2 + L-Tryptophan => N-Formylkynurenine  (cytosol)
   Genes: ACH33_RS10000
   KEGG R00678

6. N-Formyl-L-kynurenine amidohydrolase, EC 3.5.1.9
   H2O + N-Formylkynurenine <=> Formate + H+ + L-Kynurenine  (cytosol)
   Genes: ACH33_RS09995
   KEGG R01959

Subsystem: Tryptophan metabolism